A KEGG organism pathway
Organism: Bacillus selenitireducens (Prokaryotes > Bacteria > Bacilli > Salisediminibacterium)
Derived from the reference map by orthology, which does not show that the pathway is active here.

Reactions
Propanoyl-CoA <=> Propenoyl-CoA. Electron-transferring flavoprotein + Propanoyl-CoA <=> Reduced electron-transferring flavoprotein + Propenoyl-CoA (R04432, EC 1.3.8.1). Catalysed by butyryl-CoA dehydrogenase: Bsel_3188.
beta-Alanine => Pantothenate. ATP + (R)-Pantoate + beta-Alanine <=> AMP + Diphosphate + Pantothenate (R02473, EC 6.3.2.1). Catalysed by pantoate--beta-alanine ligase: Bsel_2101.
L-Aspartate => beta-Alanine. L-Aspartate <=> beta-Alanine + CO2 (R00489, EC 4.1.1.11). Catalysed by aspartate 1-decarboxylase: Bsel_2100.
3-Ureidopropionate <=> beta-Alanine. 3-Ureidopropionate + H2O <=> beta-Alanine + CO2 + Ammonia (R00905, EC 3.5.1.6). Catalysed by beta-ureidopropionase / N-carbamoyl-L-amino-acid hydrolase: Bsel_0584, Bsel_0900.
3-Aminopropanal => beta-Alanine. 3-Aminopropanal + NAD+ + H2O <=> beta-Alanine + NADH + H+ (R00904, EC 1.2.1.3). Catalysed by aldehyde dehydrogenase (NAD+): Bsel_2781.
4-Aminobutyraldehyde => 4-Aminobutanoate. 4-Aminobutyraldehyde + NAD+ + H2O <=> 4-Aminobutanoate + NADH + H+ (R02549, EC 1.2.1.3). Catalysed by aldehyde dehydrogenase (NAD+): Bsel_2781.

The pathway described above: beta-Alanine metabolism - Bacillus selenitireducens
KEGG pathway bse00410
Class: Metabolism > Metabolism of other amino acids
